C5-Branched dibasic acid metabolism - Candidatus Blochmannia vicinus (nom. nud.)
KEGG pathway bvx00660
Organism: Candidatus Blochmannia vicinus (nom. nud.) (Prokaryotes > Bacteria > Enterobacteria > Blochmanniella)
Genes are placed on KEGG's reference pathway by orthology. The organism may not use every step.
Class: Metabolism > Carbohydrate metabolism

Isoleucine biosynthesis, pyruvate => 2-oxobutanoate (module M00535, partly present)
1) Pyruvate => (R)-2-Methylmalate. Reaction R07399. No gene is listed for this step.
2) (R)-2-Methylmalate <=> 2-Methylmaleate. (R)-2-Methylmalate <=> 2-Methylmaleate + H2O (R03896, EC 4.2.1.35). Catalysed by 3-isopropylmalate/(R)-2-methylmalate dehydratase large subunit: leuC (M9408_02235); 3-isopropylmalate/(R)-2-methylmalate dehydratase small subunit: leuD (M9408_02230).
3) 2-Methylmaleate <=> D-erythro-3-Methylmalate. 2-Methylmaleate + H2O <=> D-erythro-3-Methylmalate (R03898, EC 4.2.1.35). Catalysed by 3-isopropylmalate/(R)-2-methylmalate dehydratase large subunit: leuC; 3-isopropylmalate/(R)-2-methylmalate dehydratase small subunit: leuD.
4) D-erythro-3-Methylmalate <=> 2-Oxobutanoate. 2-Oxobutanoate + CO2 + NADH + H+ <=> D-erythro-3-Methylmalate + NAD+ (R00994, EC 1.1.1.85). Catalysed by 3-isopropylmalate dehydrogenase: leuB (M9408_02240).

Further reactions
  Pyruvate => (S)-2-Acetolactate. (S)-2-Acetolactate + CO2 <=> 2 Pyruvate (R00226, EC 2.2.1.6). Catalysed by acetolactate synthase I/II/III large subunit: ilvG (M9408_01340); acetolactate synthase II small subunit: ilvM (M9408_01335).
  Itaconate <=> Itaconyl-CoA. ATP + Itaconate + CoA <=> ADP + Orthophosphate + Itaconyl-CoA (R02404, EC 6.2.1.5). Catalysed by succinyl-CoA synthetase alpha subunit: sucD (M9408_03290); succinyl-CoA synthetase beta subunit: sucC (M9408_03285).
